754.3 (emmamglass/PATHGENN): Lipopolysaccharide biosynthesis
Organism: Pasteurella dagmatis
21 reactions and 26 genes.
The model file names no subsystems; reactions are grouped by the subsystem or pathway that their identifiers have in BiGG, VMH, KEGG or MetaCyc, so a group may be only a fragment of its pathway.
Gene identifiers with a prefix, such as pmu:PM0648, appear to be sequence matches in KEGG and can belong to other species.

1. sedoheptulose 7-phosphate isomerase, EC 5.3.1.28
   Sedoheptulose7-phosphate <-> D-Glycero-D-manno-heptose7-phosphate  (cytosol)
   Genes: pmu:PM0648 or pdag:4362423_00226

2. D-glycero-D-manno-heptose 7-phosphate kinase, EC 2.7.1.167
   ATP + D-Glycero-D-manno-heptose7-phosphate <-> ADP + H+ + D-Glycero-D-manno-heptose1-7-bisphosphate  (cytosol)
   Genes: pdag:4362423_00581

3. D-Glycero-Beta-D-Manno-Heptose 1,7-Bisphosphate 7-Phosphohydrolase, EC 3.1.3.82
   D-Glycero-D-manno-heptose1-7-bisphosphate + H2O <-> D-Glycero-D-manno-heptose1-phosphate + Phosphate  (cytosol)
   Genes: pdag:4362423_02018

4. D-glycero-D-manno-hepose 1-phosphate adenyltransferase, EC 2.7.7.70
   ATP + D-Glycero-D-manno-heptose1-phosphate -> PPi + ADP-D-glycero-D-manno-heptose  (cytosol)
   Genes: pdag:4362423_00581

5. ADP-D-glycero-D-manno-heptose 6-epimerase, EC 5.1.3.20
   ADP-D-glycero-D-manno-heptose <-> ADP-L-glycero-D-manno-heptose  (cytosol)
   Genes: pdag:4362423_01536

6. D-glycero-alpha-D-manno-heptose 7-phosphate aldose-ketose-isomerase, EC 5.3.1.28
   Sedoheptulose7-phosphate <-> (5R)-5-[(1R)-1-hydroxy-2-(phosphonatooxy)ethyl]-alpha-D-lyxopyranose  (cytosol)
   Genes: pmu:PM0648 or pdag:4362423_00226

7. 2-Dehydro-3-deoxy-D-octonate-8-phosphate, EC 2.5.1.55, 4.1.2.16
   H2O + Phosphoenolpyruvate + D-Arabinose5-phosphate -> 3-Deoxy-D-manno-octulosonate8-phosphate + Phosphate  (cytosol)
   Genes: pdag:4362423_00916

8. 3-Deoxy-Manno-Octulosonate-8-Phosphatase, EC 3.1.3.45
   H2O + 3-Deoxy-D-manno-octulosonate8-phosphate -> Phosphate + KDO  (cytosol)
   Genes: pdag:4362423_00848 or era:ERE_05920

9. CTP:3-deoxy-D-manno-octulosonate cytidylyltransferase, EC 2.7.7.38
   KDO + CTP -> CMP-KDO + PPi + H+  (cytosol)
   Genes: lyj:FKV23_08795 or pdag:4362423_01052

10. Cmp-3-Deoxy-D-Manno-Oct-2-Ulosonate:(Kdo)-Lipid Iva 3-Deoxy-D-Manno-Oct-2-Ulosonate Transferase, EC 2.4.99.13
   CMP-KDO + KDO-lipid IV(A) <-> kdo2-lipid iva + CMP + H+  (cytosol)
   Genes: hhl:Halha_2401 or hor:Hore_18890 or pdag:4362423_01454

11. LAUROYLACYLTRAN-RXN, EC 2.3.1.-, 2.3.1.241
   kdo2-lipid iva + Dodecanoyl-ACP <-> Lauroyl-KDO2-lipid IV(A) + ACP  (cytosol)
   Genes: pdag:4362423_00580 or glo:Glov_2207

12. Endotoxin Synthesis (myristoyl transferase), EC 2.3.1.-
   kdo2-lipid a + ACP <-> Lauroyl-KDO2-lipid IV(A) + Myristoyl-ACP  (cytosol)
   Genes: btrh:F543_17070 or pdag:4362423_00497

13. (R)-3-Hydroxytetradecanoly-[Acyl-Carrier-Protein]:Udp-N-Acetyl-Glucosamine 3-O-(3-Hydroxytetradecanoyl)Transferase, EC 2.3.1.129
   UDP-N-acetylglucosamine + H+ + HMA <-> UDP-3-O-(beta-hydroxymyristoyl)-N-acetylglucosamine + ACP  (cytosol)
   Genes: pdag:4362423_01392

14. LpxC deacetylase, EC 3.5.1.108
   H2O + UDP-3-O-(beta-hydroxymyristoyl)-N-acetylglucosamine <-> UDP-3-O-(beta-hydroxymyristoyl)-D-glucosamine + Acetate  (cytosol)
   Genes: pdag:4362423_00248

15. (3R)-3-Hydroxymyristoyl-[Acyl-Carrier Protein]:Udp-3-O-[(3R)-3-Hydroxymyristoyl]-Alpha-D-Glucosamine N-Acetyltransferase, EC 2.3.1.191
   UDP-2,3-bis(3-hydroxytetradecanoyl)glucosamine + ACP <-> UDP-3-O-(beta-hydroxymyristoyl)-D-glucosamine + HMA  (cytosol)
   Genes: pdag:4362423_01394

16. Cmp-3-Deoxy-D-Manno-Oct-2-Ulosonate:Lipid Iva 3-Deoxy-D-Manno-Oct-2-Ulosonate Transferase, EC 2.4.99.12
   Lipid IV(A) + CMP-KDO <-> KDO-lipid IV(A) + CMP + H+  (cytosol)
   Genes: hhl:Halha_2401 or hor:Hore_18890 or pdag:4362423_01454

17. Atp:(Kdo)-Lipid Iva 3-Deoxy-Alpha-D-Manno-Oct-2-Ulopyranose 4-Phosphotransferase, EC 2.7.1.166
   KDO-lipid IV(A) + ATP <-> 4-O-Phospho-alpha-Kdo-(2->6)-lipid IVA + ADP + H+  (cytosol)
   Genes: pdag:4362423_01452

18. Udp-2,3-Diacylglucosamine Pyrophosphatase, EC 3.6.1.54
   H2O + UDP-2,3-bis(3-hydroxytetradecanoyl)glucosamine -> 2 H+ + UMP + Lipid X  (cytosol)
   Genes: pdag:4362423_00398

19. Udp-2,3-Bis(3-Hydroxytetradecanoyl)Glucosamine:2,3-Bis-(3-Hydroxytetradecanoyl)-Alpha-D-Glucosaminyl-1-Phosphate 2,3-Bis(3-Hydroxytetradecanoyl)-Glucosaminyltransferase, EC 2.4.1.182
   UDP-2,3-bis(3-hydroxytetradecanoyl)glucosamine + Lipid X <-> Lipid A disaccharide + UDP  (cytosol)
   Genes: bacc:BRDCF_p905 or pdag:4362423_01391

20. Lipid-A 4'-Kinase, EC 2.7.1.130
   Lipid A disaccharide + ATP <-> ADP + H+ + Lipid IV(A)  (cytosol)
   Genes: net:Neut_2110 or pdag:4362423_01054

21. D-Glycero-Alpha-D-Manno-Heptose 1,7-Bisphosphate 7-Phosphohydrolase, EC 3.1.3.83
   (5R)-5-[(1R)-1-hydroxy-2-(phosphonatooxy)ethyl]-1-O-phosphonato-alpha-D-lyxopyranose + H2O <-> 1-O-phosphonato-D-glycero-alpha-D-manno-heptopyranose + Phosphate  (cytosol)
   Genes: pdag:4362423_02018